Transport, Outer Membrane in Xenorhabdus bovienii SS 2004
Subsystem of EMBL GEMs Xenorhabdus bovienii SS 2004, a genome-scale metabolic model of Xenorhabdus bovienii SS 2004. It holds 33 reactions and 22 genes.
The model file names no subsystems; reactions are grouped by the subsystem or pathway that their identifiers have in BiGG, VMH, KEGG or MetaCyc, so a group may be only a fragment of its pathway.

- 1,4-alpha-D-glucan [extracellular space] => 1,4-alpha-D-glucan [periplasm]. 1,4-alpha-D-glucan transport via diffusion (extracellular to periplasm) irreversible (EC 2.4.1.161), encoded by WP_012990331.1.
- Adenosine [extracellular space] <=> Adenosine [periplasm]. Adenosine transport via diffusion (extracellular to periplasm), no gene assigned.
- Arsenate [extracellular space] <=> Arsenate [periplasm]. Arsenate transporter (extracellular to periplasm), encoded by WP_012988558.1.
- Benzoate [extracellular space] <=> Benzoate [periplasm]. Benzoate transport via diffusion (extracellular to periplasm), encoded by WP_012988558.1.
- Chloramphenicol [periplasm] + H+ [periplasm] => H+ [cytosol] + Chloramphenicol [extracellular space]. Chloramphenicol transport via TolC system, encoded by (WP_012987092.1 and WP_012988120.1 and WP_012989142.1) or (WP_012988120.1 and WP_012988121.1 and WP_012988308.1) or (WP_012988120.1 and WP_012988308.1 and WP_012989141.1) or (WP_012988120.1 and WP_012988308.1 and WP_012989142.1).
- Dodecanoate (n-C12:0) [extracellular space] => Dodecanoate (n-C12:0) [periplasm]. Fatty acid (dodecanoate) transport via facilitated irreversible diffusion (extracellular to periplasm), encoded by WP_012989386.1.
- Doxorubicin [periplasm] + H+ [periplasm] => H+ [cytosol] + Doxorubicin [extracellular space]. Doxorubicin transport via TolC system, encoded by (WP_012987092.1 and WP_012988120.1 and WP_012989142.1) or (WP_012988120.1 and WP_012988121.1 and WP_012988308.1) or (WP_012988120.1 and WP_012988308.1 and WP_012989141.1) or (WP_012988120.1 and WP_012988308.1 and WP_012989142.1).
- Ferric 2,3-dihydroxybenzoylserine [extracellular space] + H+ [periplasm] => H+ [cytosol] + Ferric 2,3-dihydroxybenzoylserine [periplasm]. Ferric 2,3-dihydroxybenzoylserine transport via ton system (extracellular), encoded by (WP_012988213.1 and WP_012988214.1 and WP_049778820.1) or (WP_012987604.1 and WP_012988214.1 and WP_012989011.1 and WP_049778820.1) or (WP_012987604.1 and WP_012988214.1 and WP_012989272.1 and WP_049778820.1).
- Fe-enterobactin [extracellular space] + H+ [periplasm] => H+ [cytosol] + Fe-enterobactin [periplasm]. Fe-enterobactin transport via ton system (extracellular), encoded by (WP_012988213.1 and WP_012988214.1 and WP_049778820.1) or (WP_012987604.1 and WP_012988214.1 and WP_012988941.1 and WP_049778820.1).
- Ferroxamine [extracellular space] + H+ [periplasm] => H+ [cytosol] + Ferroxamine [periplasm]. Ferroxamine transport via ton system (extracellular), encoded by (WP_012988213.1 and WP_012988214.1 and WP_049778820.1) or (WP_012987604.1 and WP_012987963.1 and WP_012988214.1 and WP_049778820.1).
- Fusidic acid [periplasm] + H+ [periplasm] => H+ [cytosol] + Fusidic acid [extracellular space]. Fusidic acid transport via TolC system, encoded by (WP_012987092.1 and WP_012988120.1 and WP_012989142.1) or (WP_012988120.1 and WP_012988121.1 and WP_012988308.1) or (WP_012988120.1 and WP_012988308.1 and WP_012989141.1) or (WP_012988120.1 and WP_012988308.1 and WP_012989142.1).
- Guanine [extracellular space] <=> Guanine [periplasm]. Guanine transport via diffusion (extracellular to periplasm), encoded by WP_012988558.1.
- Hexadecanoate (n-C16:0) [extracellular space] => Hexadecanoate (n-C16:0) [periplasm]. Hexadecanoate transport via facilitated irreversible diffusion (extracellular to periplasm), encoded by WP_012989386.1.
- Hexadecenoate (n-C16:1) [extracellular space] => Hexadecenoate (n-C16:1) [periplasm]. Hexadecenoate transport via facilitated irreversible diffusion (extracellular to periplasm), encoded by WP_012989386.1.
- 4-Hydroxyphenylacetate [extracellular space] <=> 4-Hydroxyphenylacetate [periplasm]. 4-hydroxyphenylacetate transport via diffusion (extracellular to periplasm), encoded by WP_012987368.1 or WP_012988202.1 or WP_012988204.1 or WP_012988206.1 or WP_012988753.1.
- Inosine [extracellular space] <=> Inosine [periplasm]. Inosine transport via diffusion (extracellular to periplasm), no gene assigned.
- Maltohexaose [extracellular space] => Maltohexaose [periplasm]. Maltohexaose transport via diffusion (extracellular to periplasm) irreversible, encoded by WP_012990331.1.
- Maltopentaose [extracellular space] => Maltopentaose [periplasm]. MaltopentaoseMaltotriose transport via diffusion (extracellular to periplasm) irreversible, encoded by WP_012990331.1.
- Maltose [extracellular space] => Maltose [periplasm]. MaltoseMaltotriose transport via diffusion (extracellular to periplasm) irreversible, encoded by WP_012990331.1.
- Maltotriose [extracellular space] => Maltotriose [periplasm]. Maltotriose transport via diffusion (extracellular to periplasm) irreversible, encoded by WP_012990331.1.
- Maltotetraose [extracellular space] => Maltotetraose [periplasm]. MaltotetraoseMaltotriose transport via diffusion (extracellular to periplasm) irreversible, encoded by WP_012990331.1.
- H+ [periplasm] + Minocycline [periplasm] => H+ [cytosol] + Minocycline [extracellular space]. Minocycline transport via TolC system, encoded by (WP_012987092.1 and WP_012988120.1 and WP_012989142.1) or (WP_012988120.1 and WP_012988121.1 and WP_012988308.1) or (WP_012988120.1 and WP_012988308.1 and WP_012989141.1) or (WP_012988120.1 and WP_012988308.1 and WP_012989142.1).
- Octadecanoate (n-C18:0) [extracellular space] => Octadecanoate (n-C18:0) [periplasm]. Octadecanoate transport via facilitated irreversible diffusion (extracellular to periplasm), encoded by WP_012989386.1.
- Octadecenoate (n-C18:1) [extracellular space] => Octadecenoate (n-C18:1) [periplasm]. Octadecenoate (n-C18:1) transport via facilitated irreversible diffusion (extracellular to periplasm), encoded by WP_012989386.1.
- H+ [periplasm] + Salmochelin-S4-Fe-III [extracellular space] => H+ [cytosol] + Salmochelin-S4-Fe-III [periplasm]. Salmochelin S4 Fe III transport via ton system extracellular, encoded by (WP_012987604.1 and WP_012988214.1 and WP_012988941.1 and WP_049778820.1) or (WP_012987604.1 and WP_012988214.1 and WP_012989272.1 and WP_049778820.1).
- Toluene [extracellular space] <=> Toluene [periplasm]. Toluene  outer membrane porin transport, encoded by WP_012988558.1.
- Tetradecanoate (n-C14:0) [extracellular space] => Tetradecanoate (n-C14:0) [periplasm]. Tetradecanoate transport via facilitated irreversible diffusion (extracellular to periplasm), encoded by WP_012989386.1.
- Tetradecenoate (n-C14:1) [extracellular space] => Tetradecenoate (n-C14:1) [periplasm]. Tetradecenoate transport via facilitated irreversible diffusion (extracellular to periplasm), encoded by WP_012989386.1.
- H+ [periplasm] + Tetracycline [periplasm] => H+ [cytosol] + Tetracycline [extracellular space]. Tetracycline transport via TolC system, encoded by (WP_012987092.1 and WP_012988120.1 and WP_012989142.1) or (WP_012988120.1 and WP_012988121.1 and WP_012988308.1) or (WP_012988120.1 and WP_012988308.1 and WP_012989141.1) or (WP_012988120.1 and WP_012988308.1 and WP_012989142.1).
- Novobiocin [extracellular space] <=> Novobiocin [periplasm]. Novobiocin transport via diffusion (extracellular to periplasm), spontaneous (no gene).
- H+ [periplasm] + Novobiocin [periplasm] => H+ [cytosol] + Novobiocin [extracellular space]. Novobiocin transport via TolC system, encoded by (WP_012987092.1 and WP_012988120.1 and WP_012989142.1) or (WP_012988120.1 and WP_012988121.1 and WP_012988308.1) or (WP_012988120.1 and WP_012988308.1 and WP_012989141.1) or (WP_012988120.1 and WP_012988308.1 and WP_012989142.1).
- Rifampin [extracellular space] <=> Rifampin [periplasm]. Rifampin transport via diffusion (extracellular to periplasm), spontaneous (no gene).
- H+ [periplasm] + Rifampin [periplasm] => H+ [cytosol] + Rifampin [extracellular space]. Rifampin transport via TolC system, encoded by (WP_012987092.1 and WP_012988120.1 and WP_012989142.1) or (WP_012988120.1 and WP_012988121.1 and WP_012988308.1) or (WP_012988120.1 and WP_012988308.1 and WP_012989141.1) or (WP_012988120.1 and WP_012988308.1 and WP_012989142.1).

Genes: WP_012990331.1, WP_012988558.1, WP_012987092.1, WP_012988120.1, WP_012989142.1, WP_012988121.1, WP_012988308.1, WP_012989141.1, WP_012989386.1, WP_012988213.1, WP_012988214.1, WP_049778820.1, WP_012987604.1, WP_012989011.1, WP_012989272.1, WP_012988941.1, WP_012987963.1, WP_012987368.1, WP_012988202.1, WP_012988204.1, WP_012988206.1, WP_012988753.1